Adenosylcobalamin biosynthesis in Nocardia uniformis

Class: Cofactor biosynthesis. Proteins placed by automatic annotation (unreviewed entries).

Sub-pathway: cob(II)yrinate a,c-diamide from precorrin-2 (aerobic route)
Step 9 of 10: hydrogenobyrinic acid a,c-diamide synthase (glutamine-hydrolyzing) (EC 6.3.5.9). Genes: cobB (HLB23_24050, A0A849C2C8)
  hydrogenobyrinate + 2 L-glutamine + 2 ATP + 2 H2O = hydrogenobyrinate a,c-diamide + 2 L-glutamate + 2 ADP + 2 phosphate + 2 H(+) [RHEA:12544]

Sub-pathway: adenosylcobalamin from cob(II)yrinate a,c-diamide
Step 2 of 7: corrinoid adenosyltransferase (EC 2.5.1.17). Genes: HLB23_10940 (A0A849BUT9)
  2 cob(II)alamin + reduced [electron-transfer flavoprotein] + 2 ATP = 2 adenosylcob(III)alamin + 2 triphosphate + oxidized [electron-transfer flavoprotein] + 3 H(+) [RHEA:28671]
  2 cob(II)yrinate a,c diamide + reduced [electron-transfer flavoprotein] + 2 ATP = 2 adenosylcob(III)yrinate a,c-diamide + 2 triphosphate + oxidized [electron-transfer flavoprotein] + 3 H(+) [RHEA:11528]
Step 7 of 7: adenosylcobinamide-GDP ribazoletransferase (EC 2.7.8.26). Genes: cobS (HLB23_20910, A0A849CBI8)
  alpha-ribazole 5'-phosphate + adenosylcob(III)inamide-GDP = adenosylcob(III)alamin 5'-phosphate + GMP + H(+) [RHEA:23560]
  alpha-ribazole + adenosylcob(III)inamide-GDP = adenosylcob(III)alamin + GMP + H(+) [RHEA:16049]

Not placed at a step:
Other members. Genes: cobJ (HLB23_05100, A0A849BRE9), HLB23_05110 (A0A849BSZ4), HLB23_05580 (A0A849BWH4), HLB23_12650 (A0A849BWS3), cobD (HLB23_21605, A0A849C0Y6), cobQ (HLB23_23995, A0A849C2B8), cobM (HLB23_10250, A0A849C5P0), HLB23_05095 (A0A849C8G5)
